Thiamine diphosphate biosynthesis in Flavobacterium indicum GPTSA100-9 = DSM 17447

Class: Cofactor biosynthesis. Proteins placed by automatic annotation (unreviewed entries).

Sub-pathway: thiamine diphosphate from thiamine phosphate
Step 1 of 1: thiamine-phosphate kinase (EC 2.7.4.16). Genes: thiL (KQS_13370, H8XRY7)
  thiamine phosphate + ATP = thiamine diphosphate + ADP [RHEA:15913]
